Organism: Natranaerovirga pectinivora. Proteins placed by automatic annotation (unreviewed entries).

Sub-pathway: CoA from (R)-pantothenate
Step 1 of 5: pantothenate kinase (EC 2.7.1.33). Genes: coaX (EDC18_105155, A0A4V2V093)
  (R)-pantothenate + ATP = (R)-4'-phosphopantothenate + ADP + H(+) [RHEA:16373]
Step 3 of 5: phosphopantothenoylcysteine decarboxylase (EC 4.1.1.36); phosphopantothenate--cysteine ligase (CTP) (EC 6.3.2.5). Genes: coaBC (EDC18_10895, A0A4R3MIB5)
  N-[(R)-4-phosphopantothenoyl]-L-cysteine + H(+) = (R)-4'-phosphopantetheine + CO2 [RHEA:16793]
  (R)-4'-phosphopantothenate + L-cysteine + CTP = N-[(R)-4-phosphopantothenoyl]-L-cysteine + CMP + diphosphate + H(+) [RHEA:19397]
Step 4 of 5: pantetheine-phosphate adenylyltransferase (EC 2.7.7.3). Genes: coaD (EDC18_101255, A0A4V6NZV1)
  (R)-4'-phosphopantetheine + ATP + H(+) = 3'-dephospho-CoA + diphosphate [RHEA:19801]
Step 5 of 5: dephospho-CoA kinase (EC 2.7.1.24). Genes: coaE (EDC18_101399, A0A4R3MQE1)
  3'-dephospho-CoA + ATP = ADP + CoA + H(+) [RHEA:18245]

Pathway: coenzyme A biosynthesis (cofactor biosynthesis) in Natranaerovirga pectinivora.
